Organism: Zea mays CML247
Source: MaizeGDB_E2P2_CML247 E2P2 pathway table (computationally predicted pathway/genome database)

Reaction steps:
1. L-glutamine + H2O => L-glutamate + ammonia + H+ (EC 3.5.1.38, 3.5.1.2)
   no enzyme is linked to this step in the database
2. L-glutamate + ATP => γ-L-glutamyl 5-phosphate + ADP (EC 2.7.2.11)
   enzyme: glutamate 5-kinase, encoded by Zm00023ab189260, Zm00023ab298400, Zm00023ab358100, Zm00023ab378540
3. γ-L-glutamyl 5-phosphate + NADPH + H+ => L-glutamate 5-semialdehyde + phosphate + NADP+ (EC 1.2.1.41)
   enzyme: glutamate-5-semialdehyde dehydrogenase, encoded by Zm00023ab189260, Zm00023ab298400, Zm00023ab358100, Zm00023ab378540
4. an electron-transfer quinone + L-proline [in] => an electron-transfer quinol + H+ [in] + (S)-1-pyrroline-5-carboxylate [in] (EC 1.5.5.2; location: inner membrane (sensu Gram-negative Bacteria))
   enzyme: proline dehydrogenase, encoded by Zm00023ab023720, Zm00023ab402380
5. H+ + H2O + (S)-1-pyrroline-5-carboxylate <=> L-glutamate 5-semialdehyde (spontaneous)
6. L-glutamate + L-glutamate 5-semialdehyde => L-ornithine + 2-oxoglutarate (EC 2.6.1.13)
   enzyme: ornithine aminotransferase, encoded by Zm00023ab052310
   follows step 3
7. H2O + L-arginine => urea + L-ornithine (EC 3.5.3.1)
   enzyme: arginase, encoded by Zm00023ab431100
8. L-ornithine + carbamoyl phosphate <=> H+ + L-citrulline + phosphate (EC 2.1.3.3)
   enzyme: ornithine carbamoyltransferase, encoded by Zm00023ab129580, Zm00023ab193680, Zm00023ab235130, Zm00023ab259380, Zm00023ab359010, Zm00023ab407180, Zm00023ab414560, Zm00023ab431530, Zm00023ab431550
   follows step 6

Genes (17): Zm00023ab189260, Zm00023ab298400, Zm00023ab358100, Zm00023ab378540, Zm00023ab023720, Zm00023ab402380, Zm00023ab052310, Zm00023ab431100, Zm00023ab129580, Zm00023ab193680, Zm00023ab235130, Zm00023ab259380, Zm00023ab359010, Zm00023ab407180, Zm00023ab414560, Zm00023ab431530, Zm00023ab431550

The pathway described above is: L-citrulline biosynthesis

Identifier: CITRULBIO-PWY
Pathway class: L-citrulline Biosynthesis
Linked pathways: L-proline -> L-proline biosynthesis I; L-glutamine -> L-glutamine biosynthesis I
Evidence in the reference record: computational

Summary (from the reference record of this pathway):
General Information: L-citrulline is a non-standard amino acid that is not normally incorporated into proteins during protein synthesis. The name citrulline was coined in 1930 from Citrullus lanatus var lanatus, the Latin name of the watermelon, from which it was first isolated. Citrulline might be an import metabolite involved in the shuttling of nitrogen between the mitochondrion and chloroplast. The existence of an ornithine-citrulline shuttle has been speculated. This shuttle would allow the safe transport of the toxic metabolite ammonia in the form of amino acids. The ornithine-citrulline shuttle also provides a means for the transport of carbon dioxide from mitochondria to plastids [PMID 16143558]. L-ornithine is an important precursor in the biosynthesis of polyamines. Note on the pathway's relevance in Arabidopsis: To the best of our knowledge, the pathway presented here has not been confirmed although all the steps of which it is composed have enzymes associated to them (experimentally demonstrated or not). For this reason, we have kept this pathway in the database until further evidence proves or disprove its existence. In plants, the conversion of L-glutamate to L-glutamate-5-semialdehyde is catalyzed by a bifunctional enzyme, δ1-pyrroline-5-carboxylate synthetase, that has both γ-glutamyl kinase and γ-glutamyl phosphate reductase activities [PMID 9223347].
